Pathway: Monobactam biosynthesis - Mangrovibacillus cuniculi
KEGG pathway mcui00261
Organism: Mangrovibacillus cuniculi (Prokaryotes > Bacteria > Bacilli > Mangrovibacillus)
Genes are placed on KEGG's reference pathway by orthology. The organism may not use every step.
Class: Metabolism > Biosynthesis of other secondary metabolites

[Reactions]
* L-Aspartate => 4-Phospho-L-aspartate. ATP + L-Aspartate <=> ADP + 4-Phospho-L-aspartate (R00480, EC 2.7.2.4). Catalysed by aspartate kinase: G8O30_09360.
* Pyruvate + L-Aspartate 4-semialdehyde => (2S,4S)-4-Hydroxy-2,3,4,5-tetrahydrodipicolinate. L-Aspartate 4-semialdehyde + Pyruvate <=> (2S,4S)-4-Hydroxy-2,3,4,5-tetrahydrodipicolinate + H2O (R10147, EC 4.3.3.7). Catalysed by 4-hydroxy-tetrahydrodipicolinate synthase: dapA (G8O30_05160).

[Other genes on the map]
* asd (G8O30_05150): aspartate-semialdehyde dehydrogenase [K00133; EC 1.2.1.11]
